A KEGG organism pathway
Organism: Vreelandella sulfidaeris (Prokaryotes > Bacteria > other Gammaproteobacteria > Vreelandella)
The steps and any description are KEGG's general ones. This genome's genes are matched to them by orthology.

Reactions:
  (5S,6S)-6-Amino-5-hydroxycyclohexa-1,3-diene-1-carboxylate <=> (1R,6S)-6-Amino-5-oxocyclohex-2-ene-1-carboxylate (R09707, EC 5.3.3.17). Catalysed by trans-2,3-dihydro-3-hydroxyanthranilate isomerase: HSBAA_59240.
  Chorismate => Anthranilate. Chorismate + L-Glutamine <=> Anthranilate + Pyruvate + L-Glutamate (R00986, EC 4.1.3.27). Catalysed by anthranilate synthase component I: HSBAA_42420; anthranilate synthase component II: HSBAA_42370.

The pathway described above: Phenazine biosynthesis - Vreelandella sulfidaeris
KEGG pathway hsr00405
Class: Metabolism > Biosynthesis of other secondary metabolites
